A KEGG organism pathway
Organism: Planococcus maritimus (Prokaryotes > Bacteria > Bacilli > Planococcus)
Projected from a reference pathway through KEGG orthologs, so not all of it need apply to this organism.
Only part of this genome's gene assignments is listed here.

## Reaction sequence 1
1. L-Aspartate => Iminoaspartate. L-Aspartate + Oxygen <=> Iminoaspartate + Hydrogen peroxide (R00481, EC 1.4.3.16). Catalysed by L-aspartate oxidase: BBI11_04820. Alternatively: L-Aspartate + NAD+ <=> Iminoaspartate + NADH + H+ (R07410, EC 1.4.1.21). Catalysed by aspartate dehydrogenase: BBI11_04680. Alternatively: L-Aspartate + NADP+ <=> Iminoaspartate + NADPH + H+ (R07407, EC 1.4.1.21). Catalysed by aspartate dehydrogenase: BBI11_04680.
2. Iminoaspartate => Quinolinate. Quinolinate + 2 H2O + Orthophosphate <=> Iminoaspartate + Glycerone phosphate (R04292, EC 2.5.1.72). Catalysed by quinolinate synthase: BBI11_04830.
3. Quinolinate => Nicotinate D-ribonucleotide. Nicotinate D-ribonucleotide + Diphosphate + CO2 <=> Quinolinate + 5-Phospho-alpha-D-ribose 1-diphosphate (R03348, EC 2.4.2.19). Catalysed by nicotinate-nucleotide pyrophosphorylase (carboxylating): BBI11_04825.
4. Nicotinate D-ribonucleotide <=> Deamino-NAD+. ATP + Nicotinate D-ribonucleotide <=> Diphosphate + Deamino-NAD+ (R03005, EC 2.7.7.18). Catalysed by nicotinate-nucleotide adenylyltransferase: BBI11_08150.
5. Deamino-NAD+ => NAD+. ATP + Deamino-NAD+ + Ammonia <=> AMP + Diphosphate + NAD+ (R00189, EC 6.3.1.5). Catalysed by NAD+ synthase: BBI11_05420.

## Further reactions
Succinate semialdehyde => Succinate. Succinate semialdehyde + NAD+ + H2O <=> Succinate + NADH + H+ (R00713, EC 1.2.1.16). Catalysed by succinate-semialdehyde dehydrogenase / glutarate-semialdehyde dehydrogenase: gabD (BBI11_12015).
Succinate semialdehyde => Succinate. Succinate semialdehyde + NADP+ + H2O <=> Succinate + NADPH + H+ (R00714, EC 1.2.1.16, 1.2.1.79). Catalysed by succinate-semialdehyde dehydrogenase / glutarate-semialdehyde dehydrogenase: gabD.
Nicotinate D-ribonucleotide <=> Nicotinate. Nicotinate D-ribonucleotide + Diphosphate + ADP + Orthophosphate <=> Nicotinate + 5-Phospho-alpha-D-ribose 1-diphosphate + ATP + H2O + H+ (R01724, EC 6.3.4.21). Catalysed by nicotinate phosphoribosyltransferase: BBI11_05415.
Nicotinate D-ribonucleotide => Nicotinate D-ribonucleoside. Nicotinate D-ribonucleotide + H2O <=> Nicotinate D-ribonucleoside + Orthophosphate (R03346, EC 3.1.3.5). Catalysed by 5'-nucleotidase: BBI11_06660, BBI11_08830.
Nicotinate D-ribonucleoside <=> Nicotinate. Nicotinate D-ribonucleoside + Orthophosphate <=> Nicotinate + alpha-D-Ribose 1-phosphate + H+ (R02295, EC 2.4.2.1). Catalysed by purine-nucleoside phosphorylase: BBI11_09725.
Nicotinamide D-ribonucleotide <=> NAD+. ATP + Nicotinamide D-ribonucleotide <=> Diphosphate + NAD+ (R00137, EC 2.7.7.18). Catalysed by nicotinate-nucleotide adenylyltransferase: BBI11_08150.
NAD+ => NADP+. ATP + NAD+ <=> ADP + NADP+ (R00104, EC 2.7.1.23). Catalysed by NAD+ kinase: BBI11_11615.
Nicotinamide D-ribonucleotide => Nicotinamide-beta-riboside. Nicotinamide D-ribonucleotide + H2O <=> Nicotinamide-beta-riboside + Orthophosphate (R02323, EC 3.1.3.5). Catalysed by 5'-nucleotidase: BBI11_06660, BBI11_08830.
Nicotinamide-beta-riboside <=> Nicotinamide. Nicotinamide-beta-riboside + Orthophosphate <=> Nicotinamide + alpha-D-Ribose 1-phosphate (R02294, EC 2.4.2.1). Catalysed by purine-nucleoside phosphorylase: BBI11_09725.

Name of this pathway: Nicotinate and nicotinamide metabolism - Planococcus maritimus
KEGG pathway pmat00760
Class: Metabolism > Metabolism of cofactors and vitamins

## Modules complete in this genome
NAD biosynthesis, aspartate => quinolinate => NAD (M00115)
